Phospholipid metabolism in Rheinheimera lutimaris

Class: Lipid metabolism. Proteins placed by automatic annotation (unreviewed entries).

Member: acyl phosphate:glycerol-3-phosphate acyltransferase (EC 2.3.1.275). Genes: plsY (HRH59_16985, A0A7Y5AUL5)
  an acyl phosphate + sn-glycerol 3-phosphate = a 1-acyl-sn-glycero-3-phosphate + phosphate [RHEA:34075]
Member: phosphate acyltransferase (EC 2.3.1.274). Genes: plsX (HRH59_04675, A0A7Y5EHL7)
  a fatty acyl-[ACP] + phosphate = an acyl phosphate + holo-[ACP] [RHEA:42292]
